Prephenate biosynthesis in Fusarium gaditjirri

Class: Metabolic intermediate biosynthesis. Proteins placed by automatic annotation (unreviewed entries).

Sub-pathway: prephenate from chorismate
Step 1 of 1: chorismate mutase (EC 5.4.99.5). Genes: FGADI_2851 (A0A8H4TH94)
  chorismate = prephenate [RHEA:13897]
